Gut microbiome atlas model msp_0356: Reactions with no subsystem (part 2 of 3)
Organism: unclassified Clostridiales 5 (metagenomic species pangenome msp_0356)
635 reactions.

194. 2-acyl-glycerophospho-ethanolamine acyltransferase (n-C16:1), EC 2.3.1.40
   ATP + H+ + hexadecenoate + 2-Acyl-sn-glycero-3-phosphoethanolamine hexadec-9-enoyl -> PPi + AMP + phosphatidylethanolamine dihexadec-9enoyl  (cytosol)

195. cyclopropane fatty acid synthase (Phosphatidylethanolamine, n-C16:0), EC 2.1.1.79
   2 S-Adenosyl-L-methionine + phosphatidylethanolamine dihexadec-9enoyl -> 2 S-Adenosyl-homocysteine + 3 H+ + cyclopropane phosphatidylethanolamine dihexadec-9,10-cyclo-anoyl  (cytosol)

196. Phospholipase A1 (phosphatidylethanolamine, n-C16:1) (periplasm), EC 3.1.1.32
   H2O + phosphatidylethanolamine dihexadec-9enoyl -> H+ + hexadecenoate + 2-Acyl-sn-glycero-3-phosphoethanolamine hexadec-9-enoyl  (cytosol)

197. 2-acyl-glycerophospho-glycerol acyltransferase (n-C16:1), EC 2.3.1.40
   ATP + H+ + hexadecenoate + 2-Acyl-sn-glycero-3-phosphoglycerol hexadec-9-enoyl -> PPi + AMP + Phosphatidylglycerol dihexadec-9-enoyl  (cytosol)

198. Phospholipase A2 (phosphatidylglycerol, n-C16:1) (periplasm), EC 3.1.1.4
   H2O + Phosphatidylglycerol dihexadec-9-enoyl -> H+ + hexadecenoate + 1-Acyl-sn-glycero-3-phosphoglycerol hexadec-9-enoyl  (cytosol)

199. fatty-acid-CoA ligase (hexadecenoate transport via vectoral Co-A coupling), EC 6.2.1.3
   ATP + CoA + H+ + hexadecenoate -> PPi + AMP + Hexadecenoyl-CoA  (cytosol)

200. Lysophospholipase L1 (2-acylglycerophosphoglycerol, n-C16:1) (periplasm), EC 3.1.1.5
   H2O + 1-Acyl-sn-glycero-3-phosphoglycerol hexadec-9-enoyl -> H+ + Glycerophosphoglycerol + hexadecenoate  (cytosol)

201. Lysophospholipase L2 (2-acylglycerophosphoethanolamine, n-C16:1), EC 3.1.1.5
   H2O + 2-Acyl-sn-glycero-3-phosphoethanolamine hexadec-9-enoyl -> H+ + Glycerophosphoethanolamine + hexadecenoate  (cytosol)

202. Phospholipase A2 (phosphatidylethanolamine, n-C16:1) (periplasm), EC 3.1.1.4
   H2O + phosphatidylethanolamine dihexadec-9enoyl -> H+ + hexadecenoate + 1-Acyl-sn-glycero-3-phosphoethanolamine hexadec-9-enoyl  (cytosol)

203. Lysophospholipase L1 (2-acylglycerophosphoethanolamine, n-C16:1) (periplasm), EC 3.1.1.5
   H2O + 1-Acyl-sn-glycero-3-phosphoethanolamine hexadec-9-enoyl -> H+ + Glycerophosphoethanolamine + hexadecenoate  (cytosol)

204. Phosphatidylserine decarboxylase (n-C16:1), EC 4.1.1.65
   2 H+ + phosphatidylserine dihexadec-9-enoyl <-> CO2 + phosphatidylethanolamine dihexadec-9enoyl  (cytosol)

205. Lysophospholipase L2 (2-acylglycerophosphoglycerol, n-C16:1), EC 3.1.1.5
   H2O + 2-Acyl-sn-glycero-3-phosphoglycerol hexadec-9-enoyl -> H+ + Glycerophosphoglycerol + hexadecenoate  (cytosol)

206. Phosphatidylglycerol synthase (n-C18:1), EC 2.7.8.5
   Glycerol-3-phosphate + CDP-1,2-dioctadec-11-enoylglycerol <-> CMP + Phosphatidylglycerophosphate dioctadec-11-enoyl  (cytosol)

207. phosphatidylglycerol phosphate phosphatase (n-C18:1), EC 3.1.3.27
   H2O + Phosphatidylglycerophosphate dioctadec-11-enoyl -> Phosphate + H+ + Phosphatidylglycerol dioctadec-11-enoyl  (cytosol)

208. Phospholipase A2 (phosphatidylglycerol, n-C18:1) (periplasm), EC 3.1.1.4
   H2O + Phosphatidylglycerol dioctadec-11-enoyl -> H+ + octadecenoate + 1-Acyl-sn-glycero-3-phosphoglycerol octadec-11-enoyl  (cytosol)

209. Lysophospholipase L1 (2-acylglycerophosphoglycerol, n-C18:1) (periplasm), EC 3.1.1.5
   H2O + 1-Acyl-sn-glycero-3-phosphoglycerol octadec-11-enoyl -> H+ + Glycerophosphoglycerol + octadecenoate  (cytosol)

210. palmitoyl-glycerol-3-phosphate O-acyltransferase, EC 2.3.1.15
   Glycerol-3-phosphate + Palmitoyl-CoA -> CoA + 1-hexadecanoyl-sn-glycerol 3-phosphate  (cytosol)

211. palmitoyl-1-acylglycerol-3-phosphate O-acyltransferase, EC 2.3.1.51
   Palmitoyl-CoA + 1-hexadecanoyl-sn-glycerol 3-phosphate -> CoA + 1,2-dihexadecanoyl-sn-glycerol 3-phosphate  (cytosol)

212. CDP-diacylglycerol synthetase (n-C16:0), EC 2.7.7.41
   CTP + 1,2-dihexadecanoyl-sn-glycerol 3-phosphate <-> PPi + CDP-1,2-dihexadecanoylglycerol  (cytosol)

213. Phosphatidylserine syntase (n-C16:0), EC 2.7.8.8
   L-Serine + CDP-1,2-dihexadecanoylglycerol -> CMP + H+ + phosphatidylserine dihexadecanoyl  (cytosol)

214. Phosphatidate phosphatase (n-C16:0), EC 3.1.3.4
   H2O + 1,2-dihexadecanoyl-sn-glycerol 3-phosphate -> Phosphate + H+ + 1,2-Diacyl-sn-glycerol dihexadecanoyl  (cytosol)

215. diacylglycerol kinase (n-C16:0), EC 2.7.1.107
   ATP + 1,2-Diacyl-sn-glycerol dihexadecanoyl -> ADP + 1,2-dihexadecanoyl-sn-glycerol 3-phosphate  (cytosol)

216. Phospholipase A1 (phosphatidate, n-C16:0) (periplasm), EC 3.1.1.32
   H2O + 1,2-dihexadecanoyl-sn-glycerol 3-phosphate -> H+ + Palmitate + 2-hexadecanoyl-sn-glycerol 3-phosphate  (cytosol)

217. Lysophospholipase L2 (2-acylglycerophosphotidate, n-C16:0), EC 3.1.1.5
   H2O + 2-hexadecanoyl-sn-glycerol 3-phosphate -> H+ + Glycerol-3-phosphate + Palmitate  (cytosol)

218. isoheptadecanoyl-glycerol-3-phosphate O-acyltransferase, EC 2.3.1.15
   Glycerol-3-phosphate + fa11coa -> CoA + 1-isoheptadecanoyl-sn-glycerol 3-phosphate  (cytosol)

219. isoheptadecanoyl-1-acylglycerol-3-phosphate O-acyltransferase, EC 2.3.1.51
   fa11coa + 1-isoheptadecanoyl-sn-glycerol 3-phosphate -> CoA + 1,2-diisoheptadecanoyl-sn-glycerol 3-phosphate  (cytosol)

220. isoheptadecanoyl-phosphatidate cytidylyltransferase, EC 2.7.7.41
   CTP + 1,2-diisoheptadecanoyl-sn-glycerol 3-phosphate <-> PPi + CDP-1,2-diisoheptadecanoylglycerol  (cytosol)

221. isoheptadecanoyl-CDPdiacylglycerol-serine O-phosphatidyltransferase, EC 2.7.8.8
   L-Serine + CDP-1,2-diisoheptadecanoylglycerol -> CMP + H+ + Diisoheptadecanoylphosphatidylserine  (cytosol)

222. isoheptadecanoyl-CDPdiacylglycerol:sn-glycerol-3-phosphate 3-phosphatidyltransferase, EC 2.7.8.5
   Glycerol-3-phosphate + CDP-1,2-diisoheptadecanoylglycerol -> CMP + Diisoheptadecanoylphosphatidylglycerophosphate  (cytosol)

223. isoheptadecanoyl-Phosphatidylglycerophosphate phosphohydrolase, EC 3.1.3.27
   H2O + Diisoheptadecanoylphosphatidylglycerophosphate -> Phosphate + H+ + Diisoheptadecanoylphosphatidylglycerol  (cytosol)

224. isoheptadecanoyl-phosphatidic acid phosphatase, EC 3.1.3.4
   H2O + 1,2-diisoheptadecanoyl-sn-glycerol 3-phosphate -> Phosphate + H+ + 1,2-Diisoheptadecanoyl-sn-glycerol  (cytosol)

225. isoheptadecanoyl-Diacylglycerol kinase, EC 2.7.1.107
   ATP + 1,2-Diisoheptadecanoyl-sn-glycerol -> ADP + 1,2-diisoheptadecanoyl-sn-glycerol 3-phosphate  (cytosol)

226. anteisoheptadecanoyl-glycerol-3-phosphate O-acyltransferase, EC 2.3.1.15
   Glycerol-3-phosphate + fa12coa -> CoA + 1-anteisoheptadecanoyl-sn-glycerol 3-phosphate  (cytosol)

227. anteisoheptadecanoyl-1-acylglycerol-3-phosphate O-acyltransferase, EC 2.3.1.51
   fa12coa + 1-anteisoheptadecanoyl-sn-glycerol 3-phosphate -> CoA + 1,2-dianteisoheptadecanoyl-sn-glycerol 3-phosphate  (cytosol)

228. anteisoheptadecanoyl-phosphatidate cytidylyltransferase, EC 2.7.7.41
   CTP + 1,2-dianteisoheptadecanoyl-sn-glycerol 3-phosphate <-> PPi + CDP-1,2-dianteisoheptadecanoylglycerol  (cytosol)

229. anteisoheptadecanoyl-CDPdiacylglycerol-serine O-phosphatidyltransferase, EC 2.7.8.8
   L-Serine + CDP-1,2-dianteisoheptadecanoylglycerol -> CMP + H+ + Dianteisoheptadecanoylphosphatidylserine  (cytosol)

230. anteisoheptadecanoyl-CDPdiacylglycerol:sn-glycerol-3-phosphate 3-phosphatidyltransferase, EC 2.7.8.5
   Glycerol-3-phosphate + CDP-1,2-dianteisoheptadecanoylglycerol -> CMP + Dianteisoheptadecanoylphosphatidylglycerophosphate  (cytosol)

231. anteisoheptadecanoyl-Phosphatidylglycerophosphate phosphohydrolase, EC 3.1.3.27
   H2O + Dianteisoheptadecanoylphosphatidylglycerophosphate -> Phosphate + H+ + Dianteisoheptadecanoylphosphatidylglycerol  (cytosol)

232. anteisoheptadecanoyl-phosphatidic acid phosphatase, EC 3.1.3.4
   H2O + 1,2-dianteisoheptadecanoyl-sn-glycerol 3-phosphate -> Phosphate + H+ + 1,2-Dianteisoheptadecanoyl-sn-glycerol  (cytosol)

233. anteisoheptadecanoyl-Diacylglycerol kinase, EC 2.7.1.107
   ATP + 1,2-Dianteisoheptadecanoyl-sn-glycerol -> ADP + 1,2-dianteisoheptadecanoyl-sn-glycerol 3-phosphate  (cytosol)

234. isotetradecanoyl-glycerol-3-phosphate O-acyltransferase, EC 2.3.1.15
   Glycerol-3-phosphate + fa1coa -> CoA + 1-isotetradecanoyl-sn-glycerol 3-phosphate  (cytosol)

235. isotetradecanoyl-1-acylglycerol-3-phosphate O-acyltransferase, EC 2.3.1.51
   fa1coa + 1-isotetradecanoyl-sn-glycerol 3-phosphate -> CoA + 1,2-diisotetradecanoyl-sn-glycerol 3-phosphate  (cytosol)

236. isotetradecanoyl-phosphatidate cytidylyltransferase, EC 2.7.7.41
   CTP + 1,2-diisotetradecanoyl-sn-glycerol 3-phosphate <-> PPi + CDP-1,2-diisotetradecanoylglycerol  (cytosol)

237. isotetradecanoyl-CDPdiacylglycerol-serine O-phosphatidyltransferase, EC 2.7.8.8
   L-Serine + CDP-1,2-diisotetradecanoylglycerol -> CMP + H+ + Diisotetradecanoylphosphatidylserine  (cytosol)

238. isotetradecanoyl-CDPdiacylglycerol:sn-glycerol-3-phosphate 3-phosphatidyltransferase, EC 2.7.8.5
   Glycerol-3-phosphate + CDP-1,2-diisotetradecanoylglycerol -> CMP + Diisotetradecanoylphosphatidylglycerophosphate  (cytosol)

239. isotetradecanoyl-Phosphatidylglycerophosphate phosphohydrolase, EC 3.1.3.27
   H2O + Diisotetradecanoylphosphatidylglycerophosphate -> Phosphate + H+ + Diisotetradecanoylphosphatidylglycerol  (cytosol)

240. isotetradecanoyl-phosphatidic acid phosphatase, EC 3.1.3.4
   H2O + 1,2-diisotetradecanoyl-sn-glycerol 3-phosphate -> Phosphate + H+ + 1,2-Diisotetradecanoyl-sn-glycerol  (cytosol)

241. isotetradecanoyl-Diacylglycerol kinase, EC 2.7.1.107
   ATP + 1,2-Diisotetradecanoyl-sn-glycerol -> ADP + 1,2-diisotetradecanoyl-sn-glycerol 3-phosphate  (cytosol)

242. isopentadecanoyl-glycerol-3-phosphate O-acyltransferase, EC 2.3.1.15
   Glycerol-3-phosphate + fa3coa -> CoA + 1-isopentadecanoyl-sn-glycerol 3-phosphate  (cytosol)

243. isopentadecanoyl-1-acylglycerol-3-phosphate O-acyltransferase, EC 2.3.1.51
   fa3coa + 1-isopentadecanoyl-sn-glycerol 3-phosphate -> CoA + 1,2-diisopentadecanoyl-sn-glycerol 3-phosphate  (cytosol)

244. isopentadecanoyl-phosphatidate cytidylyltransferase, EC 2.7.7.41
   CTP + 1,2-diisopentadecanoyl-sn-glycerol 3-phosphate <-> PPi + CDP-1,2-diisopentadecanoylglycerol  (cytosol)

245. isopentadecanoyl-CDPdiacylglycerol-serine O-phosphatidyltransferase, EC 2.7.8.8
   L-Serine + CDP-1,2-diisopentadecanoylglycerol -> CMP + H+ + Diisopentadecanoylphosphatidylserine  (cytosol)

246. isopentadecanoyl-CDPdiacylglycerol:sn-glycerol-3-phosphate 3-phosphatidyltransferase, EC 2.7.8.5
   Glycerol-3-phosphate + CDP-1,2-diisopentadecanoylglycerol -> CMP + Diisopentadecanoylphosphatidylglycerophosphate  (cytosol)

247. isopentadecanoyl-Phosphatidylglycerophosphate phosphohydrolase, EC 3.1.3.27
   H2O + Diisopentadecanoylphosphatidylglycerophosphate -> Phosphate + H+ + Diisopentadecanoylphosphatidylglycerol  (cytosol)

248. isopentadecanoyl-phosphatidic acid phosphatase, EC 3.1.3.4
   H2O + 1,2-diisopentadecanoyl-sn-glycerol 3-phosphate -> Phosphate + H+ + 1,2-Diisopentadecanoyl-sn-glycerol  (cytosol)

249. isopentadecanoyl-Diacylglycerol kinase, EC 2.7.1.107
   ATP + 1,2-Diisopentadecanoyl-sn-glycerol -> ADP + 1,2-diisopentadecanoyl-sn-glycerol 3-phosphate  (cytosol)

250. anteisopentadecanoyl-glycerol-3-phosphate O-acyltransferase, EC 2.3.1.15
   Glycerol-3-phosphate + fa4coa -> CoA + 1-anteisopentadecanoyl-sn-glycerol 3-phosphate  (cytosol)

251. anteisopentadecanoyl-1-acylglycerol-3-phosphate O-acyltransferase, EC 2.3.1.51
   fa4coa + 1-anteisopentadecanoyl-sn-glycerol 3-phosphate -> CoA + 1,2-dianteisopentadecanoyl-sn-glycerol 3-phosphate  (cytosol)

252. anteisopentadecanoyl-phosphatidate cytidylyltransferase, EC 2.7.7.41
   CTP + 1,2-dianteisopentadecanoyl-sn-glycerol 3-phosphate <-> PPi + CDP-1,2-dianteisopentadecanoylglycerol  (cytosol)

253. anteisopentadecanoyl-CDPdiacylglycerol-serine O-phosphatidyltransferase, EC 2.7.8.8
   L-Serine + CDP-1,2-dianteisopentadecanoylglycerol -> CMP + H+ + Dianteisopentadecanoylphosphatidylserine  (cytosol)

254. anteisopentadecanoyl-CDPdiacylglycerol:sn-glycerol-3-phosphate 3-phosphatidyltransferase, EC 2.7.8.5
   Glycerol-3-phosphate + CDP-1,2-dianteisopentadecanoylglycerol -> CMP + Dianteisopentadecanoylphosphatidylglycerophosphate  (cytosol)

255. anteisopentadecanoyl-Phosphatidylglycerophosphate phosphohydrolase, EC 3.1.3.27
   H2O + Dianteisopentadecanoylphosphatidylglycerophosphate -> Phosphate + H+ + Dianteisopentadecanoylphosphatidylglycerol  (cytosol)

256. anteisopentadecanoyl-phosphatidic acid phosphatase, EC 3.1.3.4
   H2O + 1,2-dianteisopentadecanoyl-sn-glycerol 3-phosphate -> Phosphate + H+ + 1,2-Dianteisopentadecanoyl-sn-glycerol  (cytosol)

257. anteisopentadecanoyl-Diacylglycerol kinase, EC 2.7.1.107
   ATP + 1,2-Dianteisopentadecanoyl-sn-glycerol -> ADP + 1,2-dianteisopentadecanoyl-sn-glycerol 3-phosphate  (cytosol)

258. isohexadecanoyl-glycerol-3-phosphate O-acyltransferase, EC 2.3.1.15
   Glycerol-3-phosphate + fa6coa -> CoA + 1-isohexadecanoyl-sn-glycerol 3-phosphate  (cytosol)

259. isohexadecanoyl-1-acylglycerol-3-phosphate O-acyltransferase, EC 2.3.1.51
   fa6coa + 1-isohexadecanoyl-sn-glycerol 3-phosphate -> CoA + 1,2-diisohexadecanoyl-sn-glycerol 3-phosphate  (cytosol)

260. isohexadecanoyl-phosphatidate cytidylyltransferase, EC 2.7.7.41
   CTP + 1,2-diisohexadecanoyl-sn-glycerol 3-phosphate <-> PPi + CDP-1,2-diisohexadecanoylglycerol  (cytosol)

261. isohexadecanoyl-CDPdiacylglycerol-serine O-phosphatidyltransferase, EC 2.7.8.8
   L-Serine + CDP-1,2-diisohexadecanoylglycerol -> CMP + H+ + Diisohexadecanoylphosphatidylserine  (cytosol)

262. isohexadecanoyl-CDPdiacylglycerol:sn-glycerol-3-phosphate 3-phosphatidyltransferase, EC 2.7.8.5
   Glycerol-3-phosphate + CDP-1,2-diisohexadecanoylglycerol -> CMP + Diisohexadecanoylphosphatidylglycerophosphate  (cytosol)

263. isohexadecanoyl-Phosphatidylglycerophosphate phosphohydrolase, EC 3.1.3.27
   H2O + Diisohexadecanoylphosphatidylglycerophosphate -> Phosphate + H+ + Diisohexadecanoylphosphatidylglycerol  (cytosol)

264. isohexadecanoyl-phosphatidic acid phosphatase, EC 3.1.3.4
   H2O + 1,2-diisohexadecanoyl-sn-glycerol 3-phosphate -> Phosphate + H+ + 1,2-Diisohexadecanoyl-sn-glycerol  (cytosol)

265. isohexadecanoyl-Diacylglycerol kinase, EC 2.7.1.107
   ATP + 1,2-Diisohexadecanoyl-sn-glycerol -> ADP + 1,2-diisohexadecanoyl-sn-glycerol 3-phosphate  (cytosol)

266. Phospholipase A2 (phosphatidate, n-C16:0) (periplasm), EC 3.1.1.4
   H2O + 1,2-dihexadecanoyl-sn-glycerol 3-phosphate -> H+ + Palmitate + 1-hexadecanoyl-sn-glycerol 3-phosphate  (cytosol)

267. Lysophospholipase L2 (2-acylglycerophosphoethanolamine, n-C18:1), EC 3.1.1.5
   H2O + 2-Acyl-sn-glycero-3-phosphoethanolamine octadec-11-enoyl -> H+ + Glycerophosphoethanolamine + octadecenoate  (cytosol)

268. Phospholipase A2 (phosphatidylethanolamine, n-C18:1) (periplasm), EC 3.1.1.4
   H2O + phosphatidylethanolamine dioctadec-11-enoyl -> H+ + L-2-Lysophosphatidylethanolamine + octadecenoate  (cytosol)

269. Phosphatidylserine decarboxylase (n-C18:1), EC 4.1.1.65
   2 H+ + phosphatidylserine dioctadec-11-enoyl <-> CO2 + phosphatidylethanolamine dioctadec-11-enoyl  (cytosol)

270. Lysophospholipase L2 (2-acylglycerophosphotidate, n-C18:0), EC 3.1.1.5
   H2O + 2-octadecanoyl-sn-glycerol 3-phosphate -> H+ + Glycerol-3-phosphate + ocdca  (cytosol)

271. Phospholipase A2 (phosphatidate, n-C18:0) (periplasm), EC 3.1.1.4
   H2O + 1,2-dioctadecanoyl-sn-glycerol 3-phosphate -> H+ + ocdca + 1-octadecanoyl-sn-glycerol 3-phosphate  (cytosol)

272. Lysophospholipase L1 (2-acylglycerophosphotidate, n-C18:0) (periplasm), EC 3.1.1.5
   H2O + 1-octadecanoyl-sn-glycerol 3-phosphate -> H+ + Glycerol-3-phosphate + ocdca  (cytosol)

273. Lysophospholipase L1 (2-acylglycerophosphoglycerol, n-C18:0) (periplasm), EC 3.1.1.5
   H2O + 1-Acyl-sn-glycero-3-phosphoglycerol octadecanoyl -> H+ + ocdca + Glycerophosphoglycerol  (cytosol)

274. Lysophospholipase L2 (2-acylglycerophosphoethanolamine, n-C18:0), EC 3.1.1.5
   H2O + 2-Acyl-sn-glycero-3-phosphoethanolamine (n-C18:0) -> H+ + Glycerophosphoethanolamine + ocdca  (cytosol)

275. Phosphatidylserine decarboxylase (n-C18:0), EC 4.1.1.65
   2 H+ + phosphatidylserine dioctadecanoyl <-> CO2 + phosphatidylethanolamine dioctadecanoyl  (cytosol)

276. Lysophospholipase L2 (2-acylglycerophosphoglycerol, n-C18:0), EC 3.1.1.5
   H2O + 2-Acyl-sn-glycero-3-phosphoglycerol octadecanoyl -> H+ + ocdca + Glycerophosphoglycerol  (cytosol)

277. Phosphatidylserine syntase (n-C18:0), EC 2.7.8.8
   L-Serine + CDP-1,2-dioctadecanoylglycerol -> CMP + H+ + phosphatidylserine dioctadecanoyl  (cytosol)

278. fatty-acid-CoA ligase (dodecanoate transport via vectoral Co-A coupling), EC 6.2.1.3
   ATP + CoA + H+ + ddca -> PPi + AMP + Lauroyl-CoA  (cytosol)

279. Lysophospholipase L1 (2-acylglycerophosphotidate, n-C14:1) (periplasm), EC 3.1.1.5
   H2O + 1-tetradec-7-enoyl-sn-glycerol 3-phosphate -> H+ + Glycerol-3-phosphate + tetradecenoate  (cytosol)

280. CDP-diacylglycerol synthetase (n-C18:1), EC 2.7.7.41
   CTP + 1,2-dioctadec-11-enoyl-sn-glycerol 3-phosphate <-> PPi + CDP-1,2-dioctadec-11-enoylglycerol  (cytosol)

281. Phosphatidylserine syntase (n-C18:1), EC 2.7.8.8
   L-Serine + CDP-1,2-dioctadec-11-enoylglycerol -> CMP + H+ + phosphatidylserine dioctadec-11-enoyl  (cytosol)

282. Phosphatidate phosphatase (n-C18:1), EC 3.1.3.4
   H2O + 1,2-dioctadec-11-enoyl-sn-glycerol 3-phosphate -> Phosphate + H+ + 1,2-Diacyl-sn-glycerol dioctadec-11-enoyl  (cytosol)

283. diacylglycerol kinase (n-C18:1), EC 2.7.1.107
   ATP + 1,2-Diacyl-sn-glycerol dioctadec-11-enoyl -> ADP + 1,2-dioctadec-11-enoyl-sn-glycerol 3-phosphate  (cytosol)

284. Phospholipase A1 (phosphatidate, n-C18:1) (periplasm), EC 3.1.1.32
   H2O + 1,2-dioctadec-11-enoyl-sn-glycerol 3-phosphate -> H+ + octadecenoate + 2-octadec-11-enoyl-sn-glycerol 3-phosphate  (cytosol)

285. Lysophospholipase L2 (2-acylglycerophosphotidate, n-C18:1), EC 3.1.1.5
   H2O + 2-octadec-11-enoyl-sn-glycerol 3-phosphate -> H+ + Glycerol-3-phosphate + octadecenoate  (cytosol)

286. Phospholipase A2 (phosphatidate, n-C18:1) (periplasm), EC 3.1.1.4
   H2O + 1,2-dioctadec-11-enoyl-sn-glycerol 3-phosphate -> H+ + octadecenoate + 1-octadec-11-enoyl-sn-glycerol 3-phosphate  (cytosol)

287. fatty-acyl-ACP hydrolase, EC 3.1.2.14
   H2O + Octadecenoyl-ACP -> H+ + ACP + octadecenoate  (cytosol)

288. CDP-diacylglycerol synthetase (n-C16:1), EC 2.7.7.41
   CTP + 1,2-dihexadec-9-enoyl-sn-glycerol 3-phosphate <-> PPi + CDP-1,2-dihexadec-9-enoylglycerol  (cytosol)

289. Phosphatidylserine syntase (n-C16:1), EC 2.7.8.8
   L-Serine + CDP-1,2-dihexadec-9-enoylglycerol -> CMP + H+ + phosphatidylserine dihexadec-9-enoyl  (cytosol)

290. Phosphatidate phosphatase (n-C16:1), EC 3.1.3.4
   H2O + 1,2-dihexadec-9-enoyl-sn-glycerol 3-phosphate -> Phosphate + H+ + 1,2-Diacyl-sn-glycerol dihexadec-9-enoyl  (cytosol)

291. diacylglycerol kinase (n-C16:1), EC 2.7.1.107
   ATP + 1,2-Diacyl-sn-glycerol dihexadec-9-enoyl -> ADP + 1,2-dihexadec-9-enoyl-sn-glycerol 3-phosphate  (cytosol)

292. Phospholipase A1 (phosphatidate, n-C16:1) (periplasm), EC 3.1.1.32
   H2O + 1,2-dihexadec-9-enoyl-sn-glycerol 3-phosphate -> H+ + hexadecenoate + 2-hexadec-9-enoyl-sn-glycerol 3-phosphate  (cytosol)

293. Lysophospholipase L2 (2-acylglycerophosphotidate, n-C16:1), EC 3.1.1.5
   H2O + 2-hexadec-9-enoyl-sn-glycerol 3-phosphate -> H+ + Glycerol-3-phosphate + hexadecenoate  (cytosol)

294. Phospholipase A2 (phosphatidate, n-C16:1) (periplasm), EC 3.1.1.4
   H2O + 1,2-dihexadec-9-enoyl-sn-glycerol 3-phosphate -> H+ + hexadecenoate + 1-hexadec-9-enoyl-sn-glycerol 3-phosphate  (cytosol)

295. fatty-acyl-ACP hydrolase, EC 3.1.2.14
   H2O + Hexadecenoyl-ACP -> H+ + ACP + hexadecenoate  (cytosol)

296. CDP-diacylglycerol synthetase (n-C14:1), EC 2.7.7.41
   CTP + 1,2-ditetradec-7-enoyl-sn-glycerol 3-phosphate <-> PPi + CDP-1,2-ditetradec-7-enoylglycerol  (cytosol)

297. Phosphatidylserine syntase (n-C14:1), EC 2.7.8.8
   L-Serine + CDP-1,2-ditetradec-7-enoylglycerol -> CMP + H+ + phosphatidylserine ditetradec-7-enoyl  (cytosol)

298. Phosphatidate phosphatase (n-C14:1), EC 3.1.3.4
   H2O + 1,2-ditetradec-7-enoyl-sn-glycerol 3-phosphate -> Phosphate + H+ + 1,2-Diacyl-sn-glycerol ditetradec-7-enoyl  (cytosol)

299. diacylglycerol kinase (n-C14:1), EC 2.7.1.107
   ATP + 1,2-Diacyl-sn-glycerol ditetradec-7-enoyl -> ADP + 1,2-ditetradec-7-enoyl-sn-glycerol 3-phosphate  (cytosol)

300. Phospholipase A1 (phosphatidate, n-C14:1) (periplasm), EC 3.1.1.32
   H2O + 1,2-ditetradec-7-enoyl-sn-glycerol 3-phosphate -> H+ + tetradecenoate + 2-tetradec-7-enoyl-sn-glycerol 3-phosphate  (cytosol)

301. Lysophospholipase L2 (2-acylglycerophosphotidate, n-C14:1), EC 3.1.1.5
   H2O + 2-tetradec-7-enoyl-sn-glycerol 3-phosphate -> H+ + Glycerol-3-phosphate + tetradecenoate  (cytosol)

302. Phospholipase A2 (phosphatidate, n-C14:1) (periplasm), EC 3.1.1.4
   H2O + 1,2-ditetradec-7-enoyl-sn-glycerol 3-phosphate -> H+ + tetradecenoate + 1-tetradec-7-enoyl-sn-glycerol 3-phosphate  (cytosol)

303. fatty-acyl-ACP hydrolase, EC 3.1.2.14
   H2O + Tetradecenoyl-ACP -> H+ + ACP + tetradecenoate  (cytosol)

304. Lysophospholipase L1 (2-acylglycerophosphotidate, n-C14:0) (periplasm), EC 3.1.1.5
   H2O + 1-tetradecanoyl-sn-glycerol 3-phosphate -> H+ + Glycerol-3-phosphate + Myristic acid  (cytosol)

305. myristoyl-1-acylglycerol-3-phosphate O-acyltransferase, EC 2.3.1.51
   Myristoyl-CoA + 1-tetradecanoyl-sn-glycerol 3-phosphate -> CoA + 1,2-ditetradecanoyl-sn-glycerol 3-phosphate  (cytosol)

306. CDP-diacylglycerol synthetase (n-C14:0), EC 2.7.7.41
   CTP + 1,2-ditetradecanoyl-sn-glycerol 3-phosphate <-> PPi + CDP-1,2-ditetradecanoylglycerol  (cytosol)

307. Phosphatidylserine syntase (n-C14:0), EC 2.7.8.8
   L-Serine + CDP-1,2-ditetradecanoylglycerol -> CMP + H+ + phosphatidylserine ditetradecanoyl  (cytosol)

308. Phosphatidate phosphatase (n-C14:0), EC 3.1.3.4
   H2O + 1,2-ditetradecanoyl-sn-glycerol 3-phosphate -> Phosphate + H+ + 1,2-Diacyl-sn-glycerol ditetradecanoyl  (cytosol)

309. diacylglycerol kinase (n-C14:0), EC 2.7.1.107
   ATP + 1,2-Diacyl-sn-glycerol ditetradecanoyl -> ADP + 1,2-ditetradecanoyl-sn-glycerol 3-phosphate  (cytosol)

310. Phospholipase A1 (phosphatidate, n-C14:0) (periplasm), EC 3.1.1.32
   H2O + 1,2-ditetradecanoyl-sn-glycerol 3-phosphate -> H+ + Myristic acid + 2-tetradecanoyl-sn-glycerol 3-phosphate  (cytosol)

311. Lysophospholipase L2 (2-acylglycerophosphotidate, n-C14:0), EC 3.1.1.5
   H2O + 2-tetradecanoyl-sn-glycerol 3-phosphate -> H+ + Glycerol-3-phosphate + Myristic acid  (cytosol)

312. Phospholipase A2 (phosphatidate, n-C14:0) (periplasm), EC 3.1.1.4
   H2O + 1,2-ditetradecanoyl-sn-glycerol 3-phosphate -> H+ + Myristic acid + 1-tetradecanoyl-sn-glycerol 3-phosphate  (cytosol)

313. Phosphatidate phosphatase (n-C12:0), EC 3.1.3.4
   H2O + 1,2-didodecanoyl-sn-glycerol 3-phosphate -> Phosphate + H+ + 1,2-Diacyl-sn-glycerol didodecanoyl  (cytosol)

314. diacylglycerol kinase (n-C12:0), EC 2.7.1.107
   ATP + 1,2-Diacyl-sn-glycerol didodecanoyl -> ADP + 1,2-didodecanoyl-sn-glycerol 3-phosphate  (cytosol)

315. Phospholipase A1 (phosphatidate, n-C12:0) (periplasm), EC 3.1.1.32
   H2O + 1,2-didodecanoyl-sn-glycerol 3-phosphate -> H+ + ddca + 2-dodecanoyl-sn-glycerol 3-phosphate  (cytosol)

316. Lysophospholipase L2 (2-acylglycerophosphotidate, n-C12:0), EC 3.1.1.5
   H2O + 2-dodecanoyl-sn-glycerol 3-phosphate -> H+ + Glycerol-3-phosphate + ddca  (cytosol)

317. Phospholipase A2 (phosphatidate, n-C12:0) (periplasm), EC 3.1.1.4
   H2O + 1,2-didodecanoyl-sn-glycerol 3-phosphate -> H+ + ddca + 1-dodecanoyl-sn-glycerol 3-phosphate  (cytosol)

318. Lysophospholipase L1 (2-acylglycerophosphoglycerol, n-C12:0) (periplasm), EC 3.1.1.5
   H2O + 1-Acyl-sn-glycero-3-phosphoglycerol dodecanoyl -> H+ + ddca + Glycerophosphoglycerol  (cytosol)

319. Lysophospholipase L2 (2-acylglycerophosphoethanolamine, n-C12:0), EC 3.1.1.5
   H2O + 2-Acyl-sn-glycero-3-phosphoethanolamine dodecanoyl -> H+ + Glycerophosphoethanolamine + ddca  (cytosol)

320. Phospholipase A2 (phosphatidylethanolamine, n-C12:0) (periplasm), EC 3.1.1.4
   H2O + phosphatidylethanolamine didodecanoyl -> H+ + ddca + 1-Acyl-sn-glycero-3-phosphoethanolamine dodecanoyl  (cytosol)

321. Lysophospholipase L1 (2-acylglycerophosphoethanolamine, n-C12:0) (periplasm), EC 3.1.1.5
   H2O + 1-Acyl-sn-glycero-3-phosphoethanolamine dodecanoyl -> H+ + Glycerophosphoethanolamine + ddca  (cytosol)

322. Phosphatidylserine decarboxylase (n-C12:0), EC 4.1.1.65
   2 H+ + phosphatidylserine didodecanoyl <-> CO2 + phosphatidylethanolamine didodecanoyl  (cytosol)

323. Lysophospholipase L2 (2-acylglycerophosphoglycerol, n-C12:0), EC 3.1.1.5
   H2O + 2-Acyl-sn-glycero-3-phosphoglycerol dodecanoyl -> H+ + ddca + Glycerophosphoglycerol  (cytosol)

324. Phosphatidylserine syntase (n-C12:0), EC 2.7.8.8
   L-Serine + CDP-1,2-didodecanoylglycerol -> CMP + H+ + phosphatidylserine didodecanoyl  (cytosol)

325. ribonucleoside-triphosphate reductase (CTP) (flavodoxin)
   CTP + flavodoxin (reduced) <-> H2O + dCTP + flavodoxin (oxidized)  (cytosol)

326. flavodoxin reductase (NADPH), EC 1.18.1.2
   NADPH + H+ + flavodoxin (oxidized) <-> NADP + flavodoxin (reduced)  (cytosol)

327. ribonucleoside-triphosphate reductase (ATP) (flavodoxin)
   ATP + flavodoxin (reduced) <-> H2O + dATP + flavodoxin (oxidized)  (cytosol)

328. rxn90003, EC 2.7.2.3
   H+ + dATP + 3-Phosphoglycerate <-> dADP + 1,3-Bisphospho-D-glycerate  (cytosol)

329. 3-Phospho-D-glyceroyl phosphate phosphohydrolase, EC 3.6.1.7
   H2O + 1,3-Bisphospho-D-glycerate -> Phosphate + 2 H+ + 3-Phosphoglycerate  (cytosol)

330. rxn90002, EC 2.7.2.3
   H+ + 3-Phosphoglycerate + dGTP <-> 1,3-Bisphospho-D-glycerate + dGDP  (cytosol)

331. mevalonate kinase (ctp), EC 2.7.1.36
   CTP + Mevalonic acid -> CDP + 5-phosphomevalonate  (cytosol)

332. peptide-L-methionine:thioredoxin-disulfide S-oxidoreductase, EC 1.8.4.11
   H2O + trdox + Peptide-L-methionine <-> trdrd + Peptide-L-methionine (S)-S-oxide  (cytosol)

333. 2'-Deoxyribonucleoside diphosphate:oxidized-thioredoxin, EC 1.17.4.1
   trdrd + Ribonucleoside diphosphate -> H2O + 2'-Deoxyribonucleoside diphosphate + trdox  (cytosol)

334. L-methionine:thioredoxin-disulfide S-oxidoreductase, EC 1.8.4.11, 1.8.4.13
   H2O + L-Methionine + trdox <-> trdrd + L-Methionine (S)-S-oxide  (cytosol)

335. 2'-Deoxyribonucleoside triphosphate:oxydized-thioredoxin, EC 1.17.4.2
   Ribonucleoside triphosphate + trdrd -> H2O + 2'-Deoxyribonucleoside triphosphate + trdox  (cytosol)

336. peptide-methionine:thioredoxin-disulfide S-oxidoreductase, EC 1.8.4.12
   H2O + trdox + Peptide-L-methionine <-> trdrd + Peptide-L-methionine (R)-S-oxide  (cytosol)

337. L-methionine:thioredoxin-disulfide S-oxidoreductase [L-methionine, EC 1.8.4.14
   H2O + L-Methionine + trdox <-> trdrd + L-Methionine (R)-S-oxide  (cytosol)

338. acetyl-phosphate trimethylamine:thioredoxin disulfide, EC 1.21.4.4
   Phosphate + 2 H+ + BET + trdrd -> H2O + Acetylphosphate + (CH3)3N + trdox  (cytosol)

339. Taurodeoxycholate amidohydrolase, EC 3.5.1.24
   H2O + Taurodeoxycholate <-> Taurine + Deoxycholate  (cytosol)

340. D-Mannitol-1-phosphate:NAD+ 5-oxidoreductase, EC 1.1.1.17
   NAD + D-mannitol-1-phosphate <-> NADH + H+ + D-fructose-6-phosphate  (cytosol)

341. Pyrophosphate:D-fructose-6-phosphate 1-phosphotransferase, EC 2.7.1.90
   PPi + D-fructose-6-phosphate -> Phosphate + H+ + D-fructose-1,6-bisphosphate  (cytosol)

342. D-Glucose-6-phosphate ketol-isomerase, EC 5.3.1.9
   D-glucose-6-phosphate <-> D-fructose-6-phosphate  (cytosol)

343. D-Mannose-6-phosphate ketol-isomerase, EC 5.3.1.8
   D-mannose-6-phosphate <-> D-fructose-6-phosphate  (cytosol)

344. trans-1,2-dihydrobenzene-1,2-diol:NADP+ oxidoreductase, EC 1.3.1.20
   NADP + trans-1,2-Dihydrobenzene-1,2-diol -> NADPH + H+ + Catechol  (cytosol)

345. 6-Phospho-beta-D-glucosyl-(1,4)-D-gluxose glucohydrolase, EC 3.2.1.86
   H2O + cellobiose 6-phoshate -> D-Glucose + D-glucose-6-phosphate  (cytosol)

346. xylose isomerase, EC 5.3.1.5
   D-Glucose <-> D-Fructose  (cytosol)

347. ATP:D-fructose 6-phosphotransferase, EC 2.7.1.1, 2.7.1.4
   ATP + D-Fructose -> ADP + D-fructose-6-phosphate  (cytosol)

348. Amylomaltase (maltohexaose), EC 2.4.1.25
   Maltose + Maltohexaose <-> D-Glucose + Maltoheptaose  (cytosol)

349. Glucokinase, EC 2.7.1.2
   ATP + D-Glucose -> ADP + beta-D-Glucose 6-phosphate  (cytosol)

350. beta-glucosidase (methyl-alpha-D-glucoside), EC 3.2.1.21
   H2O + alpha-Methyl-D-glucoside <-> D-Glucose + Methanol  (cytosol)

351. beta-glucosidase, EC 3.2.1.21
   H2O + beta-Methylglucoside <-> D-Glucose + Methanol  (cytosol)

352. Protein-L-glutamate-O4-methyl-ester acylhydrolase, EC 3.1.1.61
   H2O + Protein glutamate methyl ester <-> H+ + Methanol + Protein glutamate  (cytosol)

353. S-Adenosyl-L-methionine:protein-L-glutamate O-methyltransferase, EC 2.1.1.80
   S-Adenosyl-L-methionine + Protein glutamate -> S-Adenosyl-homocysteine + Protein glutamate methyl ester  (cytosol)

354. Glycerophosphodiester glycerophosphohydrolase, EC 3.1.4.46
   H2O + Glycerophosphodiester -> Alcohol + Glycerol-3-phosphate  (cytosol)

355. thiol-containing-reductant:hydroperoxide oxidoreductase, EC 1.11.1.15
   H2O + Alcohol + R-S-S-R -> 2 RSH + ROOH  (cytosol)

356. thiol-containing-reductant:hydroperoxide oxidoreductase, EC 1.11.1.15
   2 RSH + ROOH <-> H2O + ROH + R-S-S-R  (cytosol)

357. Glycerone phosphate phosphohydrolase (alkaline optimum), EC 3.1.3.1
   H2O + Glycerone-phosphate -> Phosphate + H+ + Glycerone  (cytosol)

358. Dethiobiotin:sulfur sulfurtransferase, EC 2.8.1.6
   2 S + Dethiobiotin -> BIOT + H2S  (cytosol)

359. Biotin:apo-[acetyl-CoA:carbondioxide ligase (ADP-forming)] ligase, EC 6.3.4.15
   ATP + H+ + BIOT + Apo-[acetyl-CoA carboxylase] -> PPi + AMP + Holo-[acetyl-CoA carboxylase]  (cytosol)

360. protein N6-(octanoyl)lysine:sulfur sulfurtransferase, EC 2.8.1.8
   2 S-Adenosyl-L-methionine + 2 H2S + Protein N6-(octanoyl)lysine -> 2 L-Methionine + 2 5'-Deoxyadenosine + Protein N6-(lipoyl)lysine  (cytosol)

361. Formate acetyltransferase-glycine, EC 1.97.1.4
   S-Adenosyl-L-methionine + Dihydroflavodoxin + [Formate C-acetyltransferase]-glycine <-> L-Methionine + 5'-Deoxyadenosine + Flavodoxin semiquinone + [Formate C-acetyltransferase]-glycin-2-yl radical  (cytosol)

362. D-Galactose:NAD+ 1-oxidoreductase, EC 1.1.1.21
   NADH + Dulcose -> NAD + 3 H+ + Galactose  (cytosol)

363. aldose-1-epimerase, EC 5.1.3.3
   beta D-Galactose <-> Galactose  (cytosol)

364. D-Galactose:NADP+ 1-oxidoreductase, EC 1.1.1.21
   NADPH + Dulcose -> NADP + 3 H+ + Galactose  (cytosol)

365. sn-Glycero-3-phospho-1-inositol glycerophosphohydrolase, EC 3.1.4.44, 3.1.4.46
   H2O + sn-glycero-3-Phospho-1-inositol -> Glycerol-3-phosphate + L-Inositol  (cytosol)

366. Phenol sulfate sulfohydrolase, EC 3.1.6.1
   H2O + Arylsulfate -> Sulfate + H+ + Phenol  (cytosol)

367. Sulfate adenyltransferase, EC 2.7.7.4
   H2O + ATP + GTP + Sulfate -> Phosphate + PPi + GDP + APS  (cytosol)

368. S-(5-deoxy-D-ribos-5-yl)-L-homocysteine homocysteine-lyase, EC 4.4.1.21
   H2O + S-Ribosylhomocysteine -> D-Ribose + Homocysteine  (cytosol)

369. N-D-ribosylpurine ribohydrolase, EC 3.2.2.1
   H2O + Nebularine <-> D-Ribose + Purine  (cytosol)

370. Purine nucleoside:orthophosphate ribosyltransferase, EC 2.4.2.1
   Phosphate + H+ + Nebularine <-> Purine + Ribose 1-phosphate  (cytosol)

371. citrate hydro-lyase, EC 4.2.1.3
   Citrate <-> Isocitrate  (cytosol)

372. Cellobiose 2-epimerase, EC 5.1.3.11
   CELB <-> D-Glucosyl-D-mannose  (cytosol)

373. Lactose 6-phosphate galactohydrolase, EC 3.2.1.23
   H2O + Lactose-6-phosphate -> Phosphate + H+ + LACT  (cytosol)

374. Lactose galactohydrolase, EC 3.2.1.108, 3.2.1.23
   H2O + LACT -> D-Glucose + Galactose  (cytosol)

375. butanoate:NAD+ delta2-oxidoreductase, EC 1.3.1.31
   NADH + H+ + 2-Butenoate -> NAD + Butyrate  (cytosol)

376. Isomaltose 6-alpha-D-glucanohydrolase, EC 3.2.1.10
   H2O + Brachiose -> 2 D-Glucose  (cytosol)

377. N-Sulfo-D-glucosamine sulfohydrolase, EC 3.10.1.1
   H2O + N-Sulfo-D-glucosamine -> Sulfate + GLUM  (cytosol)

378. Pyrimidine-5'-nucleotide phosphoribo(deoxyribo)hydrolase, EC 3.2.2.10
   H2O + Pyrimidine 5'-nucleotide -> 3 H+ + ribose-5-phosphate + Pyrimidine  (cytosol)

379. N-D-Ribosylpyrimidine ribohydrolase, EC 3.2.2.8
   H2O + N-D-Ribosylpyrimidine -> H+ + D-Ribose + Pyrimidine  (cytosol)

380. Shikimate:NADP+ 5-oxidoreductase, EC 1.1.1.25
   NADPH + H+ + 5-Dehydroshikimate -> NADP + Shikimate  (cytosol)

381. Allantoin amidohydrolase, EC 3.5.2.5
   H2O + Allantoin -> H+ + Allantoate  (cytosol)

382. allantoate amidohydrolase, EC 3.5.3.9
   2 H2O + 2 H+ + Allantoate -> CO2 + 2 NH3 + Ureidoglycolate  (cytosol)

383. Lactaldehyde:NAD+ 1-oxidoreductase, EC 1.1.1.21
   NADH + H+ + 2-Oxopropanal -> NAD + Lactaldehyde  (cytosol)

384. Propane-1,2-diol:NAD+ 1-oxidoreductase, EC 1.1.1.21
   NADPH + H+ + Lactaldehyde -> NADP + 1,2-Propanediol  (cytosol)

385. (R)-10-Hydroxystearate 10-hydro-lyase, EC 4.2.1.53
   H2O + Oleate -> (R)-10-Hydroxystearate  (cytosol)

386. D-O-Phosphoserine phosphohydrolase, EC 3.1.3.3
   H2O + D-O-Phosphoserine -> Phosphate + H+ + D-Serine  (cytosol)

387. dTDPglucose 4-epimerase, EC 5.1.3.2
   dTDPglucose <-> dTDP-galactose  (cytosol)

388. 2-Acetolactate methylmutase, EC 5.4.99.3, 1.1.1.86
   2-Oxo-3-hydroxyisovalerate -> ALCTT  (cytosol)

389. 3'-Ribonucleotide phosphohydrolase, EC 3.1.3.6
   H2O + 3'-Ribonucleotide -> Phosphate + H+ + Ribonucleoside  (cytosol)

390. (2R,3S)-2,3-dimethylmalate hydro-lyase (dimethylmaleate-forming), EC 4.2.1.85
   (2R,3S)-2,3-Dimethylmalate <-> H2O + Dimethylmaleic acid  (cytosol)

391. 1-Palmitoylglycerol-3-phosphate:NADP+ oxidoreductase, EC 1.1.1.101
   NADPH + H+ + Palmitoylglycerone phosphate -> NADP + 1-Palmitoylglycerol 3-phosphate  (cytosol)

392. rxn02425
   H2O + L-methylmalonyl-CoA -> CoA + H+ + Methylmalonate  (cytosol)

393. Nucleoside-2',3'-cyclic-phosphate 3'-nucleotidohydrolase, EC 3.1.4.16
   H2O + 2',3'-Cyclic nucleotide -> Nucleoside 3'-phosphate  (cytosol)

394. Hydrogen selenide:NADP+ oxidoreductase, EC 1.8.1.2
   4 NADPH + 2 H+ + Selenite -> 3 H2O + 4 NADP + Selenide  (cytosol)

395. Galactosylglycerol galactohydrolase, EC 3.2.1.23
   H2O + Galactosylglycerol -> Glycerol + Galactose  (cytosol)

396. (S,S)-Butane-2,3-diol:NAD+ oxidoreductase, EC 1.1.1.76
   NAD + (S,S)-2,3-Butanediol <-> NADH + H+ + (S)-Acetoin  (cytosol)

397. Digalactosylceramide galactohydrolase, EC 3.2.1.22
   H2O + Digalactosylceramide -> Galactose + Cerebroside  (cytosol)

398. N-Acetylmuramoyl-Ala amidohydrolase, EC 3.5.1.28
   H2O + N-Acetylmuramoyl-Ala <-> L-Alanine + N-Acetyl-D-muramoate  (cytosol)

399. g-glutamyltransferase, EC 2.3.2.2
   L-Alanine + GSH <-> Cys-Gly + 5-L-Glutamyl-L-alanine  (cytosol)

400. N-Acetylmuramoyl-Ala amidohydrolase, EC 3.5.1.28
   H2O + N-Acetylmuramoyl-Ala <-> L-Alanine + N-Acetylmuramate  (cytosol)

401. O-Succinylbenzoyl-CoA 1,4-dihydroxy-2-naphthoate-lyase, EC 4.1.3.36
   Succinylbenzoyl-CoA -> CoA + 1-4-Dihydroxy-2-naphthoate  (cytosol)

402. Trihexosylceramide N-acetylhexosaminohydrolase, EC 3.2.1.52
   H2O + Globoside -> N-Acetyl-D-chondrosamine + Trihexosylceramide  (cytosol)

403. 3-Phospho-D-erythronate hydro-lyase, EC 4.2.1.11
   3-Phospho-D-erythronate <-> H2O + Phosphoenol-4-deoxy-3-tetrulosonate  (cytosol)

404. (S)-4-Amino-5-oxopentanoate:NADP+ 5-oxidoreductase, EC 1.2.1.41
   NADP + Phosphate + L-Glutamate1-semialdehyde <-> NADPH + L-Glutamyl 1-phosphate  (cytosol)

405. Androstan-3alpha,17beta-diol:NAD+ oxidoreductase, EC 1.1.1.53
   NADH + H+ + Androstanolone -> NAD + Androstan-3alpha,17beta-diol  (cytosol)

406. Glycoprotein-N-acetyl-D-glucosaminyl-phospho-D-mannose, EC 3.1.4.45
   H2O + Glycoprotein N-acetyl-D-glucosaminyl-phospho-D-mannose -> N-Acetyl-D-glucosamine + Glycoprotein phospho-D-mannose  (cytosol)

407. ATP:N-acetyl-D-glucosamine 1-phosphotransferase, EC 2.7.1.162
   ATP + N-Acetyl-D-glucosamine <-> ADP + N-Acetyl-D-glucosamine1-phosphate  (cytosol)

408. N-acetyl-D-glucosamine 1-phosphatase (periplasm), EC 3.1.3.10
   H2O + N-Acetyl-D-glucosamine1-phosphate -> Phosphate + H+ + N-Acetyl-D-glucosamine  (cytosol)

409. UDPgalactose:beta-D-galactosyl-1,4-N-acetyl-D-glucosamine, EC 2.4.1.87
   UDP-galactose + N-Acetyllactosamine <-> UDP + alpha-D-Galactosyl-1,3-beta-D-galactosyl-1,4-N-acetyl-D-glucosamine  (cytosol)